Organism: Deinococcus marmoris. Proteins placed by automatic annotation (unreviewed entries).

Sub-pathway: glycine from L-serine
Step 1 of 1: glycine hydroxymethyltransferase (EC 2.1.2.1). Genes: glyA (BOO71_0001516, A0A1U7P457)
  (6R)-5,10-methylene-5,6,7,8-tetrahydrofolate + glycine + H2O = (6S)-5,6,7,8-tetrahydrofolate + L-serine [RHEA:15481]

Pathway: glycine biosynthesis (amino-acid biosynthesis) in Deinococcus marmoris.
